Coenzyme A biosynthesis in Paraglaciecola hydrolytica

Class: Cofactor biosynthesis. Proteins placed by automatic annotation (unreviewed entries).

Sub-pathway: CoA from (R)-pantothenate
Step 1 of 5: pantothenate kinase (EC 2.7.1.33). Genes: coaX (AX660_00865, A0A148KMM2)
  (R)-pantothenate + ATP = (R)-4'-phosphopantothenate + ADP + H(+) [RHEA:16373]
Step 3 of 5: phosphopantothenoylcysteine decarboxylase (EC 4.1.1.36); phosphopantothenate--cysteine ligase (CTP) (EC 6.3.2.5). Genes: coaBC (AX660_07185, A0A136A3J1)
  N-[(R)-4-phosphopantothenoyl]-L-cysteine + H(+) = (R)-4'-phosphopantetheine + CO2 [RHEA:16793]
  (R)-4'-phosphopantothenate + L-cysteine + CTP = N-[(R)-4-phosphopantothenoyl]-L-cysteine + CMP + diphosphate + H(+) [RHEA:19397]
Step 4 of 5: pantetheine-phosphate adenylyltransferase (EC 2.7.7.3). Genes: coaD (AX660_07150, A0A136A3J4)
  (R)-4'-phosphopantetheine + ATP + H(+) = 3'-dephospho-CoA + diphosphate [RHEA:19801]
Step 5 of 5: dephospho-CoA kinase (EC 2.7.1.24). Genes: coaE (AX660_03425, A0A148KKP2)
  3'-dephospho-CoA + ATP = ADP + CoA + H(+) [RHEA:18245]
